Regulon: LOC104103907 targets (part 3 of 4)
Species: Nicotiana tomentosiformis
Database: PlantRegMap

Genes with the motif in their promoter, continued:
LOC104103179, LOC104103187, LOC104103193, LOC104103199, LOC104103212, LOC104103214, LOC104103216, LOC104103222, LOC104103226, LOC104103227, LOC104103248, LOC104103255, LOC104103262, LOC104103266, LOC104103269, LOC104103280, LOC104103287, LOC104103301, LOC104103303, LOC104103304, LOC104103305, LOC104103315, LOC104103317, LOC104103321, LOC104103330,
LOC104103357, LOC104103365, LOC104103369, LOC104103376, LOC104103383, LOC104103400, LOC104103405, LOC104103409, LOC104103412, LOC104103413, LOC104103447, LOC104103454, LOC104103455, LOC104103464, LOC104103466, LOC104103475, LOC104103477, LOC104103497, LOC104103520, LOC104103523, LOC104103534, LOC104103547, LOC104103551, LOC104103556, LOC104103566,
LOC104103572, LOC104103585, LOC104103599, LOC104103606, LOC104103615, LOC104103622, LOC104103635, LOC104103636, LOC104103640, LOC104103648, LOC104103649, LOC104103650, LOC104103657, LOC104103661, LOC104103664, LOC104103669, LOC104103671, LOC104103673, LOC104103679, LOC104103685, LOC104103686, LOC104103689, LOC104103698, LOC104103702, LOC104103703,
LOC104103709, LOC104103732, LOC104103736, LOC104103754, LOC104103765, LOC104103768, LOC104103791, LOC104103797, LOC104103800, LOC104103801, LOC104103807, LOC104103811, LOC104103820, LOC104103836, LOC104103838, LOC104103878, LOC104103885, LOC104103887, LOC104103890, LOC104103904, LOC104103907, LOC104103915, LOC104103916, LOC104103924, LOC104103926,
LOC104103957, LOC104103964, LOC104103975, LOC104103981, LOC104103982, LOC104103983, LOC104103988, LOC104103989, LOC104103993, LOC104103995, LOC104104009, LOC104104023, LOC104104029, LOC104104051, LOC104104056, LOC104104069, LOC104104074, LOC104104090, LOC104104091, LOC104104098, LOC104104109, LOC104104128, LOC104104130, LOC104104136, LOC104104145,
LOC104104150, LOC104104153, LOC104104154, LOC104104161, LOC104104164, LOC104104168, LOC104104194, LOC104104201, LOC104104204, LOC104104208, LOC104104209, LOC104104212, LOC104104221, LOC104104223, LOC104104238, LOC104104240, LOC104104241, LOC104104255, LOC104104258, LOC104104264, LOC104104268, LOC104104276, LOC104104281, LOC104104288, LOC104104290,
LOC104104302, LOC104104308, LOC104104309, LOC104104312, LOC104104314, LOC104104317, LOC104104330, LOC104104331, LOC104104333, LOC104104334, LOC104104368, LOC104104371, LOC104104373, LOC104104377, LOC104104384, LOC104104392, LOC104104395, LOC104104401, LOC104104417, LOC104104428, LOC104104430, LOC104104436, LOC104104437, LOC104104441, LOC104104443,
LOC104104444, LOC104104446, LOC104104451, LOC104104477, LOC104104480, LOC104104481, LOC104104486, LOC104104497, LOC104104503, LOC104104507, LOC104104511, LOC104104522, LOC104104523, LOC104104539, LOC104104540, LOC104104550, LOC104104553, LOC104104558, LOC104104574, LOC104104590, LOC104104599, LOC104104607, LOC104104608, LOC104104634, LOC104104648,
LOC104104650, LOC104104653, LOC104104678, LOC104104680, LOC104104681, LOC104104686, LOC104104687, LOC104104695, LOC104104696, LOC104104712, LOC104104720, LOC104104724, LOC104104729, LOC104104731, LOC104104732, LOC104104747, LOC104104752, LOC104104756, LOC104104766, LOC104104773, LOC104104777, LOC104104778, LOC104104784, LOC104104792, LOC104104794,
LOC104104802, LOC104104804, LOC104104805, LOC104104812, LOC104104819, LOC104104825, LOC104104832, LOC104104836, LOC104104841, LOC104104850, LOC104104853, LOC104104854, LOC104104857, LOC104104867, LOC104104873, LOC104104882, LOC104104888, LOC104104893, LOC104104895, LOC104104900, LOC104104908, LOC104104916, LOC104104926, LOC104104932, LOC104104937,
LOC104104938, LOC104104940, LOC104104943, LOC104104944, LOC104104945, LOC104104946, LOC104104955, LOC104104956, LOC104104959, LOC104104961, LOC104104964, LOC104104968, LOC104104979, LOC104104984, LOC104104987, LOC104104991, LOC104105022, LOC104105024, LOC104105026, LOC104105029, LOC104105031, LOC104105035, LOC104105036, LOC104105043, LOC104105051,
LOC104105055, LOC104105061, LOC104105064, LOC104105086, LOC104105095, LOC104105101, LOC104105103, LOC104105109, LOC104105116, LOC104105124, LOC104105139, LOC104105144, LOC104105157, LOC104105158, LOC104105161, LOC104105162, LOC104105163, LOC104105164, LOC104105169, LOC104105171, LOC104105173, LOC104105176, LOC104105177, LOC104105182, LOC104105183,
LOC104105190, LOC104105191, LOC104105192, LOC104105196, LOC104105213, LOC104105226, LOC104105258, LOC104105262, LOC104105272, LOC104105298, LOC104105299, LOC104105328, LOC104105330, LOC104105335, LOC104105339, LOC104105340, LOC104105350, LOC104105353, LOC104105367, LOC104105373, LOC104105377, LOC104105382, LOC104105383, LOC104105389, LOC104105390,
LOC104105398, LOC104105408, LOC104105421, LOC104105422, LOC104105437, LOC104105445, LOC104105446, LOC104105449, LOC104105450, LOC104105461, LOC104105469, LOC104105477, LOC104105478, LOC104105481, LOC104105487, LOC104105488, LOC104105503, LOC104105506, LOC104105508, LOC104105509, LOC104105511, LOC104105518, LOC104105519, LOC104105522, LOC104105523,
LOC104105525, LOC104105526, LOC104105532, LOC104105538, LOC104105542, LOC104105547, LOC104105557, LOC104105559, LOC104105577, LOC104105581, LOC104105583, LOC104105584, LOC104105599, LOC104105608, LOC104105616, LOC104105619, LOC104105620, LOC104105622, LOC104105644, LOC104105646, LOC104105672, LOC104105675, LOC104105682, LOC104105694, LOC104105705,
LOC104105729, LOC104105734, LOC104105739, LOC104105740, LOC104105744, LOC104105748, LOC104105756, LOC104105759, LOC104105761, LOC104105762, LOC104105764, LOC104105765, LOC104105779, LOC104105780, LOC104105791, LOC104105796, LOC104105798, LOC104105805, LOC104105811, LOC104105817, LOC104105818, LOC104105819, LOC104105824, LOC104105827, LOC104105863,
LOC104105867, LOC104105872, LOC104105878, LOC104105883, LOC104105884, LOC104105890, LOC104105891, LOC104105903, LOC104105905, LOC104105914, LOC104105933, LOC104105950, LOC104105952, LOC104105957, LOC104105964, LOC104105965, LOC104105968, LOC104105972, LOC104105975, LOC104105986, LOC104105988, LOC104106002, LOC104106004, LOC104106008, LOC104106018,
LOC104106019, LOC104106020, LOC104106026, LOC104106028, LOC104106034, LOC104106042, LOC104106046, LOC104106055, LOC104106071, LOC104106073, LOC104106074, LOC104106080, LOC104106083, LOC104106100, LOC104106104, LOC104106112, LOC104106114, LOC104106116, LOC104106122, LOC104106132, LOC104106160, LOC104106161, LOC104106167, LOC104106170, LOC104106177,
LOC104106180, LOC104106192, LOC104106194, LOC104106201, LOC104106214, LOC104106226, LOC104106228, LOC104106235, LOC104106245, LOC104106246, LOC104106261, LOC104106265, LOC104106267, LOC104106274, LOC104106285, LOC104106292, LOC104106293, LOC104106296, LOC104106300, LOC104106302, LOC104106322, LOC104106332, LOC104106335, LOC104106340, LOC104106358,
LOC104106365, LOC104106374, LOC104106376, LOC104106379, LOC104106381, LOC104106401, LOC104106408, LOC104106411, LOC104106426, LOC104106430, LOC104106438, LOC104106453, LOC104106455, LOC104106457, LOC104106461, LOC104106474, LOC104106476, LOC104106483, LOC104106492, LOC104106493, LOC104106499, LOC104106500, LOC104106514, LOC104106523, LOC104106527,
LOC104106539, LOC104106543, LOC104106555, LOC104106569, LOC104106575, LOC104106586, LOC104106589, LOC104106592, LOC104106600, LOC104106611, LOC104106612, LOC104106616, LOC104106643, LOC104106647, LOC104106655, LOC104106657, LOC104106671, LOC104106672, LOC104106678, LOC104106686, LOC104106709, LOC104106712, LOC104106715, LOC104106716, LOC104106724,
LOC104106726, LOC104106727, LOC104106735, LOC104106741, LOC104106742, LOC104106752, LOC104106760, LOC104106763, LOC104106769, LOC104106776, LOC104106782, LOC104106783, LOC104106786, LOC104106790, LOC104106829, LOC104106852, LOC104106853, LOC104106865, LOC104106875, LOC104106880, LOC104106904, LOC104106909, LOC104106916, LOC104106934, LOC104106936,
LOC104106945, LOC104106946, LOC104106953, LOC104106956, LOC104106958, LOC104106960, LOC104106961, LOC104106964, LOC104106965, LOC104106970, LOC104106972, LOC104106974, LOC104106986, LOC104106987, LOC104107007, LOC104107008, LOC104107015, LOC104107016, LOC104107026, LOC104107027, LOC104107037, LOC104107039, LOC104107048, LOC104107060, LOC104107069,
LOC104107072, LOC104107073, LOC104107083, LOC104107084, LOC104107097, LOC104107098, LOC104107113, LOC104107126, LOC104107128, LOC104107130, LOC104107133, LOC104107138, LOC104107144, LOC104107145, LOC104107156, LOC104107159, LOC104107160, LOC104107165, LOC104107181, LOC104107189, LOC104107197, LOC104107200, LOC104107205, LOC104107210, LOC104107212,
LOC104107213, LOC104107237, LOC104107241, LOC104107246, LOC104107248, LOC104107259, LOC104107263, LOC104107264, LOC104107271, LOC104107276, LOC104107280, LOC104107285, LOC104107291, LOC104107292, LOC104107295, LOC104107296, LOC104107307, LOC104107311, LOC104107314, LOC104107321, LOC104107325, LOC104107326, LOC104107332, LOC104107335, LOC104107345,
LOC104107350, LOC104107354, LOC104107356, LOC104107357, LOC104107359, LOC104107362, LOC104107371, LOC104107384, LOC104107392, LOC104107394, LOC104107395, LOC104107399, LOC104107414, LOC104107424, LOC104107427, LOC104107436, LOC104107439, LOC104107457, LOC104107464, LOC104107465, LOC104107470, LOC104107472, LOC104107473, LOC104107474, LOC104107486,
LOC104107506, LOC104107507, LOC104107508, LOC104107528, LOC104107531, LOC104107534, LOC104107538, LOC104107545, LOC104107554, LOC104107580, LOC104107582, LOC104107586, LOC104107600, LOC104107602, LOC104107611, LOC104107625, LOC104107629, LOC104107641, LOC104107644, LOC104107662, LOC104107677, LOC104107678, LOC104107687, LOC104107694, LOC104107701,
LOC104107705, LOC104107713, LOC104107714, LOC104107721, LOC104107743, LOC104107752, LOC104107767, LOC104107768, LOC104107770, LOC104107772, LOC104107774, LOC104107782, LOC104107793, LOC104107795, LOC104107801, LOC104107805, LOC104107812, LOC104107813, LOC104107826, LOC104107841, LOC104107853, LOC104107861, LOC104107877, LOC104107881, LOC104107882,
LOC104107887, LOC104107898, LOC104107902, LOC104107920, LOC104107921, LOC104107960, LOC104107969, LOC104107971, LOC104107983, LOC104107984, LOC104107991, LOC104107993, LOC104108006, LOC104108015, LOC104108018, LOC104108028, LOC104108037, LOC104108043, LOC104108048, LOC104108056, LOC104108065, LOC104108073, LOC104108075, LOC104108086, LOC104108087,
LOC104108106, LOC104108131, LOC104108141, LOC104108151, LOC104108161, LOC104108168, LOC104108176, LOC104108178, LOC104108187, LOC104108191, LOC104108199, LOC104108210, LOC104108220, LOC104108221, LOC104108235, LOC104108241, LOC104108243, LOC104108246, LOC104108252, LOC104108254, LOC104108257, LOC104108258, LOC104108261, LOC104108263, LOC104108275,
LOC104108288, LOC104108289, LOC104108304, LOC104108307, LOC104108309, LOC104108313, LOC104108314, LOC104108315, LOC104108318, LOC104108324, LOC104108330, LOC104108337, LOC104108348, LOC104108349, LOC104108353, LOC104108357, LOC104108367, LOC104108369, LOC104108370, LOC104108374, LOC104108378, LOC104108379, LOC104108382, LOC104108384, LOC104108402,
LOC104108417, LOC104108429, LOC104108432, LOC104108442, LOC104108469, LOC104108477, LOC104108478, LOC104108479, LOC104108485, LOC104108488, LOC104108497, LOC104108498, LOC104108522, LOC104108526, LOC104108527, LOC104108532, LOC104108538, LOC104108548, LOC104108561, LOC104108566, LOC104108574, LOC104108578, LOC104108581, LOC104108585, LOC104108592,
LOC104108595, LOC104108597, LOC104108598, LOC104108606, LOC104108616, LOC104108619, LOC104108620, LOC104108626, LOC104108628, LOC104108646, LOC104108648, LOC104108659, LOC104108660, LOC104108662, LOC104108666, LOC104108675, LOC104108679, LOC104108687, LOC104108703, LOC104108707, LOC104108715, LOC104108721, LOC104108725, LOC104108726, LOC104108732,
LOC104108737, LOC104108746, LOC104108757, LOC104108774, LOC104108786, LOC104108791, LOC104108801, LOC104108804, LOC104108808, LOC104108812, LOC104108818, LOC104108823, LOC104108825, LOC104108844, LOC104108853, LOC104108860, LOC104108863, LOC104108873, LOC104108875, LOC104108883, LOC104108884, LOC104108894, LOC104108902, LOC104108903, LOC104108905,
LOC104108911, LOC104108927, LOC104108930, LOC104108937, LOC104108951, LOC104108952, LOC104108954, LOC104108980, LOC104108984, LOC104108989, LOC104108992, LOC104109015, LOC104109022, LOC104109029, LOC104109037, LOC104109041, LOC104109042, LOC104109048, LOC104109049, LOC104109052, LOC104109057, LOC104109058, LOC104109061, LOC104109064, LOC104109065,
LOC104109067, LOC104109070, LOC104109074, LOC104109080, LOC104109082, LOC104109106, LOC104109121, LOC104109130, LOC104109132, LOC104109136, LOC104109141, LOC104109144, LOC104109145, LOC104109150, LOC104109168, LOC104109172, LOC104109173, LOC104109177, LOC104109178, LOC104109180, LOC104109196, LOC104109210, LOC104109215, LOC104109223, LOC104109226,
LOC104109231, LOC104109237, LOC104109244, LOC104109250, LOC104109254, LOC104109255, LOC104109256, LOC104109262, LOC104109269, LOC104109276, LOC104109290, LOC104109291, LOC104109298, LOC104109303, LOC104109323, LOC104109330, LOC104109337, LOC104109359, LOC104109364, LOC104109367, LOC104109368, LOC104109387, LOC104109391, LOC104109392, LOC104109393,
LOC104109394, LOC104109410, LOC104109418, LOC104109419, LOC104109424, LOC104109428, LOC104109433, LOC104109438, LOC104109443, LOC104109445, LOC104109446, LOC104109459, LOC104109477, LOC104109479, LOC104109483, LOC104109487, LOC104109490, LOC104109497, LOC104109511, LOC104109512, LOC104109513, LOC104109514, LOC104109516, LOC104109524, LOC104109526,
LOC104109530, LOC104109535, LOC104109539, LOC104109543, LOC104109546, LOC104109551, LOC104109570, LOC104109584, LOC104109588, LOC104109597, LOC104109603, LOC104109606, LOC104109630, LOC104109631, LOC104109643, LOC104109656, LOC104109658, LOC104109668, LOC104109698, LOC104109708, LOC104109710, LOC104109716, LOC104109720, LOC104109723, LOC104109726,
LOC104109729, LOC104109740, LOC104109751, LOC104109769, LOC104109771, LOC104109775, LOC104109785, LOC104109790, LOC104109799, LOC104109805, LOC104109806, LOC104109815, LOC104109821, LOC104109831, LOC104109832, LOC104109839, LOC104109841, LOC104109846, LOC104109858, LOC104109865, LOC104109867, LOC104109876, LOC104109882, LOC104109887, LOC104109888,
LOC104109889, LOC104109896, LOC104109897, LOC104109908, LOC104109911, LOC104109912, LOC104109915, LOC104109922, LOC104109923, LOC104109926, LOC104109928, LOC104109931, LOC104109933, LOC104109935, LOC104109937, LOC104109941, LOC104109942, LOC104109946, LOC104109966, LOC104109967, LOC104109975, LOC104109976, LOC104109980, LOC104109982, LOC104109983,
LOC104109997, LOC104110008, LOC104110016, LOC104110025, LOC104110028, LOC104110032, LOC104110034, LOC104110036, LOC104110057, LOC104110059, LOC104110109, LOC104110142, LOC104110146, LOC104110151, LOC104110152, LOC104110153, LOC104110159, LOC104110162, LOC104110165, LOC104110168, LOC104110170, LOC104110174, LOC104110179, LOC104110188, LOC104110189,
LOC104110190, LOC104110193, LOC104110212, LOC104110215, LOC104110216, LOC104110221, LOC104110244, LOC104110259, LOC104110263, LOC104110272, LOC104110276, LOC104110282, LOC104110288, LOC104110290, LOC104110322, LOC104110326, LOC104110330, LOC104110334, LOC104110344, LOC104110345, LOC104110346, LOC104110355, LOC104110358, LOC104110365, LOC104110384,
LOC104110385, LOC104110387, LOC104110388, LOC104110393, LOC104110398, LOC104110413, LOC104110436, LOC104110440, LOC104110442, LOC104110445, LOC104110446, LOC104110449, LOC104110460, LOC104110482, LOC104110488, LOC104110493, LOC104110494, LOC104110498, LOC104110516, LOC104110521, LOC104110527, LOC104110528, LOC104110530, LOC104110531, LOC104110543,
LOC104110545, LOC104110558, LOC104110559, LOC104110565, LOC104110583, LOC104110590, LOC104110596, LOC104110601, LOC104110602, LOC104110603, LOC104110607, LOC104110608, LOC104110614, LOC104110615, LOC104110617, LOC104110620, LOC104110628, LOC104110632, LOC104110638, LOC104110642, LOC104110651, LOC104110655, LOC104110661, LOC104110667, LOC104110670,
LOC104110685, LOC104110689, LOC104110691, LOC104110701, LOC104110702, LOC104110713, LOC104110714, LOC104110723, LOC104110724, LOC104110727, LOC104110730, LOC104110735, LOC104110736, LOC104110758, LOC104110767, LOC104110768, LOC104110779, LOC104110799, LOC104110818, LOC104110821, LOC104110822, LOC104110833, LOC104110845, LOC104110857, LOC104110859,
LOC104110861, LOC104110863, LOC104110866, LOC104110881, LOC104110890, LOC104110891, LOC104110892, LOC104110915, LOC104110917, LOC104110918, LOC104110932, LOC104110938, LOC104110939, LOC104110940, LOC104110941, LOC104110948, LOC104110952, LOC104110956, LOC104110958, LOC104110959, LOC104110962, LOC104110982, LOC104110984, LOC104110987, LOC104110991,
LOC104110992, LOC104111008, LOC104111039, LOC104111048, LOC104111054, LOC104111074, LOC104111088, LOC104111093, LOC104111094, LOC104111098, LOC104111106, LOC104111134, LOC104111138, LOC104111142, LOC104111153, LOC104111160, LOC104111161, LOC104111163, LOC104111171, LOC104111175, LOC104111180, LOC104111184, LOC104111193, LOC104111214, LOC104111224,
LOC104111226, LOC104111228, LOC104111243, LOC104111252, LOC104111253, LOC104111255, LOC104111261, LOC104111266, LOC104111275, LOC104111280, LOC104111289, LOC104111302, LOC104111303, LOC104111309, LOC104111312, LOC104111319, LOC104111321, LOC104111329, LOC104111347, LOC104111357, LOC104111361, LOC104111377, LOC104111392, LOC104111398, LOC104111404,
LOC104111412, LOC104111422, LOC104111425, LOC104111434, LOC104111436, LOC104111438, LOC104111447, LOC104111455, LOC104111461, LOC104111463, LOC104111465, LOC104111467, LOC104111468, LOC104111474, LOC104111480, LOC104111483, LOC104111488, LOC104111495, LOC104111497, LOC104111523, LOC104111525, LOC104111535, LOC104111543, LOC104111546, LOC104111552,
LOC104111558, LOC104111560, LOC104111572, LOC104111574, LOC104111580, LOC104111581, LOC104111587, LOC104111590, LOC104111595, LOC104111612, LOC104111624, LOC104111629, LOC104111630, LOC104111639, LOC104111657, LOC104111669, LOC104111674, LOC104111681, LOC104111684, LOC104111688, LOC104111689, LOC104111692, LOC104111702, LOC104111705, LOC104111720,
LOC104111723, LOC104111731, LOC104111738, LOC104111742, LOC104111743, LOC104111750, LOC104111758, LOC104111765, LOC104111773, LOC104111777, LOC104111793, LOC104111794, LOC104111795, LOC104111798, LOC104111799, LOC104111809, LOC104111814, LOC104111817, LOC104111820, LOC104111825, LOC104111830, LOC104111831, LOC104111835, LOC104111836, LOC104111842,
LOC104111843, LOC104111845, LOC104111854, LOC104111856, LOC104111882, LOC104111886, LOC104111901, LOC104111904, LOC104111912, LOC104111932, LOC104111935, LOC104111938, LOC104111940, LOC104111947, LOC104111949, LOC104111960, LOC104111962, LOC104111966, LOC104111973, LOC104111982, LOC104111989, LOC104111995, LOC104112003, LOC104112009, LOC104112016,
LOC104112017, LOC104112040, LOC104112043, LOC104112048, LOC104112053, LOC104112060, LOC104112062, LOC104112066, LOC104112084, LOC104112090, LOC104112097, LOC104112098, LOC104112101, LOC104112113, LOC104112114, LOC104112115, LOC104112118, LOC104112131, LOC104112133, LOC104112138, LOC104112164, LOC104112167, LOC104112168, LOC104112169, LOC104112170,
LOC104112173, LOC104112176, LOC104112177, LOC104112186, LOC104112191, LOC104112202, LOC104112205, LOC104112211, LOC104112239, LOC104112244, LOC104112253, LOC104112262, LOC104112265, LOC104112279, LOC104112281, LOC104112286, LOC104112302, LOC104112303, LOC104112304, LOC104112316, LOC104112320, LOC104112323, LOC104112325, LOC104112330, LOC104112336,
LOC104112344, LOC104112353, LOC104112365, LOC104112366, LOC104112381, LOC104112385, LOC104112387, LOC104112390, LOC104112392, LOC104112399, LOC104112404, LOC104112407, LOC104112408, LOC104112410, LOC104112413, LOC104112425, LOC104112442, LOC104112455, LOC104112461, LOC104112474, LOC104112475, LOC104112476, LOC104112483, LOC104112489, LOC104112497,
LOC104112498, LOC104112501, LOC104112502, LOC104112506, LOC104112512, LOC104112514, LOC104112518, LOC104112520, LOC104112526, LOC104112529, LOC104112533, LOC104112536, LOC104112537, LOC104112544, LOC104112545, LOC104112548, LOC104112549, LOC104112558, LOC104112562, LOC104112565, LOC104112568, LOC104112572, LOC104112574, LOC104112576, LOC104112592,
LOC104112593, LOC104112601, LOC104112608, LOC104112610, LOC104112611, LOC104112613, LOC104112628, LOC104112629, LOC104112632, LOC104112642, LOC104112645, LOC104112651, LOC104112696, LOC104112708, LOC104112709, LOC104112717, LOC104112719, LOC104112726, LOC104112733, LOC104112743, LOC104112745, LOC104112759, LOC104112760, LOC104112764, LOC104112770,
LOC104112774, LOC104112784, LOC104112785, LOC104112799, LOC104112801, LOC104112833, LOC104112841, LOC104112854, LOC104112862, LOC104112866, LOC104112871, LOC104112872, LOC104112877, LOC104112880, LOC104112882, LOC104112885, LOC104112887, LOC104112891, LOC104112894, LOC104112903, LOC104112913, LOC104112917, LOC104112940, LOC104112945, LOC104112947
